L-serine biosynthesis in Muricomes intestini

Class: Amino-acid biosynthesis. Proteins placed by automatic annotation (unreviewed entries).

Sub-pathway: L-serine from 3-phospho-D-glycerate
Step 1 of 3: phosphoglycerate dehydrogenase (EC 1.1.1.95); 2-oxoglutarate reductase (EC 1.1.1.399). Genes: EDD59_101247 (A0A4R3KJF3)
  (2R)-3-phosphoglycerate + NAD(+) = 3-phosphooxypyruvate + NADH + H(+) [RHEA:12641]
  (R)-2-hydroxyglutarate + NAD(+) = 2-oxoglutarate + NADH + H(+) [RHEA:49612]
Step 2 of 3: phosphoserine transaminase (EC 2.6.1.52). Genes: serC (EDD59_101246, A0A4R3KHP5)
  O-phospho-L-serine + 2-oxoglutarate = 3-phosphooxypyruvate + L-glutamate [RHEA:14329]
  4-(phosphooxy)-L-threonine + 2-oxoglutarate = (R)-3-hydroxy-2-oxo-4-phosphooxybutanoate + L-glutamate [RHEA:16573]
